Organism: Acinetobacter rongchengensis. Proteins placed by automatic annotation (unreviewed entries).

Sub-pathway: chorismate from D-erythrose 4-phosphate and phosphoenolpyruvate
Step 1 of 7: 3-deoxy-7-phosphoheptulonate synthase (EC 2.5.1.54). Genes: D7V20_00665 (A0A3A8F5C0), D7V20_07030 (A0A3A8FC36)
  D-erythrose 4-phosphate + phosphoenolpyruvate + H2O = 7-phospho-2-dehydro-3-deoxy-D-arabino-heptonate + phosphate [RHEA:14717]
Step 2 of 7: 3-dehydroquinate synthase (EC 4.2.3.4). Genes: aroB (D7V20_02040, A0A3A8FDH1)
  7-phospho-2-dehydro-3-deoxy-D-arabino-heptonate = 3-dehydroquinate + phosphate [RHEA:21968]
Step 3 of 7: 3-dehydroquinate dehydratase (EC 4.2.1.10). Genes: aroD (D7V20_12740, A0A3A8F8K9), aroQ (D7V20_00850, A0A3A8FIK4)
  3-dehydroquinate = 3-dehydroshikimate + H2O [RHEA:21096]
Step 4 of 7: shikimate dehydrogenase (NADP(+)) (EC 1.1.1.25). Genes: aroE (D7V20_01710, A0A3A8FGT8)
  shikimate + NADP(+) = 3-dehydroshikimate + NADPH + H(+) [RHEA:17737]
Step 5 of 7: shikimate kinase (EC 2.7.1.71). Genes: aroK (D7V20_02045, A0A3A8F0Q9)
  shikimate + ATP = 3-phosphoshikimate + ADP + H(+) [RHEA:13121]
Step 6 of 7: 3-phosphoshikimate 1-carboxyvinyltransferase (EC 2.5.1.19). Genes: aroA (D7V20_11315, A0A3A8ET24)
  3-phosphoshikimate + phosphoenolpyruvate = 5-O-(1-carboxyvinyl)-3-phosphoshikimate + phosphate [RHEA:21256]
Step 7 of 7: chorismate synthase (EC 4.2.3.5). Genes: aroC (D7V20_07095, A0A3A8F8T3)
  5-O-(1-carboxyvinyl)-3-phosphoshikimate = chorismate + phosphate [RHEA:21020]

Pathway: chorismate biosynthesis (metabolic intermediate biosynthesis) in Acinetobacter rongchengensis.
